Chorismate biosynthesis in Solidesulfovibrio carbinolicus

Class: Metabolic intermediate biosynthesis. Proteins placed by automatic annotation (unreviewed entries).

Sub-pathway: chorismate from D-erythrose 4-phosphate and phosphoenolpyruvate
Step 3 of 7: 3-dehydroquinate dehydratase (EC 4.2.1.10). Genes: aroQ (C3Y92_11560, A0A4P6HKV9)
  3-dehydroquinate = 3-dehydroshikimate + H2O [RHEA:21096]
Step 4 of 7: shikimate dehydrogenase (NADP(+)) (EC 1.1.1.25). Genes: aroE (C3Y92_16780, A0A4P6HRF8)
  shikimate + NADP(+) = 3-dehydroshikimate + NADPH + H(+) [RHEA:17737]
Step 5 of 7: shikimate kinase (EC 2.7.1.71). Genes: aroK (C3Y92_12605, A0A4P6HPK8), aroK (C3Y92_16410, A0A4P6HTF5)
  shikimate + ATP = 3-phosphoshikimate + ADP + H(+) [RHEA:13121]
Step 6 of 7: 3-phosphoshikimate 1-carboxyvinyltransferase (EC 2.5.1.19). Genes: aroA (C3Y92_17735, A0A4P6HQC4)
  3-phosphoshikimate + phosphoenolpyruvate = 5-O-(1-carboxyvinyl)-3-phosphoshikimate + phosphate [RHEA:21256]
Step 7 of 7: chorismate synthase (EC 4.2.3.5). Genes: aroC (C3Y92_01325, A0A4P6HJH5)
  5-O-(1-carboxyvinyl)-3-phosphoshikimate = chorismate + phosphate [RHEA:21020]
